Ketogenesis and ketolysis
Danio rerio pathway, WikiPathways WP4742
This pathway was inferred from Homo sapiens pathway WP4742.gpml (WP4742_r140506) with a 88.0% conversion rate.
Classified as: ketone bodies degradation pathway; glial cell; hepatocyte; neuron; ketone bodies metabolic pathway

This pathway depicts several metabolic pathways involved in ketogenic diet treatment.
In hepatocytes in the liver, fatty acids (FAs) are normally transformed into acetyl-CoA, which can then enters the TCA (Krebs) cycle for energy production. 
However, when FA levels are to high for the TCA cycle to be utilized completely, acetyl-CoA is used in ketogenesis and ketolysis.
These processes are a complex process of transporter proteins and several other (mitochondrial) pathways (Masino and Rho, fig 1).

Steps of the pathway (the order is not curated; it follows the arrows of the diagram):
1. Ketogenic Diet -> Fatty acids (FA)
2. Fatty acids (FA) is linked to slc25a20 [extracellular region]
3. Fatty acids (FA) is linked to FA [capillary]
4. slc25a20 [extracellular region] -> Acetyl-CoA [extracellular region] (promoted by [FAO] [extracellular region])
5. Acetyl-CoA [extracellular region] => ACA [extracellular region] (promoted by [Ketogenesis] [extracellular region])
6. Acetyl-CoA [extracellular region] -> [TCA (Krebs)cycle] [nucleus]
7. ACA [extracellular region] => acetone [extracellular region] + CO₂ [extracellular region]
8. ACA [extracellular region] is linked to ACA [capillary]
9. ACA [extracellular region] => BHB [extracellular region]
10. acetone [extracellular region] -> acetone [capillary]
11. acetone [capillary] -> acetone [neuron]
12. ACA [capillary] -> [MRC] [inner mitochondrial membrane] (also taking part, side not shown in the drawing: BHB [capillary], BHB [glial cell]; catalysed by slc16a1b)
13. [MRC] [inner mitochondrial membrane] -> BHB [inner mitochondrial membrane] + ACA [inner mitochondrial membrane]
14. BHB [inner mitochondrial membrane] => ACA [inner mitochondrial membrane] (catalysed by bdh1 [inner mitochondrial membrane])
15. ACA [inner mitochondrial membrane] => Acetoacetyl -CoA [inner mitochondrial membrane] (catalysed by oxct1b [inner mitochondrial membrane])
16. Acetoacetyl -CoA [inner mitochondrial membrane] => Acetyl-CoA [inner mitochondrial membrane] (catalysed by acat1 [inner mitochondrial membrane])
17. Acetyl-CoA [inner mitochondrial membrane] -> [TCA (Krebs) cycle] [inner mitochondrial membrane]
18. [TCA (Krebs) cycle] [inner mitochondrial membrane] -> ATP [inner mitochondrial membrane]
19. BHB [extracellular region] => ACA [extracellular region]
20. BHB [extracellular region] is linked to BHB [capillary]
21. [TCA (Krebs)cycle] [nucleus] -> Oxaloacetate [nucleus]
22. Oxaloacetate [nucleus] => glucose [hepatocyte] (promoted by [Gluconeogenesis] [extracellular region])
23. glucose [hepatocyte] is linked to glucose [capillary]
24. glucose [capillary] is linked to glucose [blood brain barrier (bbb)] (catalysed by slc2a1b)
25. glucose [blood brain barrier (bbb)] is linked to glucose [glial cell]
26. glucose [blood brain barrier (bbb)] -> [Glycolysis] [neuron]
27. [Glycolysis] [neuron] -> pyruvate [neuron]
28. pyruvate [neuron] is linked to pyruvate [inner mitochondrial membrane]
29. pyruvate [inner mitochondrial membrane] => Acetyl-CoA [inner mitochondrial membrane]
30. pyruvate [inner mitochondrial membrane] is linked to pyruvate [neuron]
31. FA [capillary] is linked to FA [neuron] (catalysed by ? [blood brain barrier (bbb)])
32. FA [neuron] is linked to ucp2 [inner mitochondrial membrane] (catalysed by cpt2 [neuron])
33. ucp2 [inner mitochondrial membrane] stimulates ATP [inner mitochondrial membrane]
34. ucp2 [inner mitochondrial membrane] is linked to Acetyl-CoA [inner mitochondrial membrane]

Gene products (8): cpt2, oxct1b, slc25a20, bdh1, slc16a1b, ucp2, slc2a1b, acat1

Small molecules: ATP, Fatty acids (FA), BHB, acetone, ACA, Acetyl-CoA, glucose, Acetoacetyl -CoA, pyruvate, CO₂, Oxaloacetate, FA

Linked pathways: Mitochondrial LC-Fatty Acid Beta-Oxidation; FAO; MRC; TCA (Krebs)cycle; Gluconeogenesis; Glycolysis; Ketogenesis; TCA (Krebs) cycle
Diagram labels: Mitochondrion; Inner mitochondrial membrane; Outer mitochondrial membrane; Capillary; Hepatocyte; Neuron; Blood Brain Barrier (BBB); Glial Cell
Notes on components:
- cpt2: CPT1 (mitochondrial isoform) aka carnitine palmitoyl transferase
- [MRC]: MRC aka mitochondrial respiratory complex
- oxct1b: AKA succinyl-CoA-3-oxaloacid CoA transferase (SCOT)
- slc25a20: CAT aka carnitine translocase
- bdh1: AKA 3-hydroxybutyrate dehydrogenase
- BHB: BHB aka β-hydroxybutyrate
- ACA: ACA aka Acetoacetate
- slc16a1b: Gene: SLC16A1
- ucp2: Mitochondrial transporter proteins which creates proton leaks across the inner mitochondrial membrane, allowing uncoupling oxidative phosphorylation from ATP synthesis. As a result, energy is dissipated in the form of heat. Source [https://www.uniprot.org/uniprot/P55851]
- acat1: mitochondrial acetoacetyl-CoA thiolase
Literature for components:
- [FAO]: PMID 29882869
- BHB: PMID 28826372
- slc2a1b: PMID 8839927
References:
- Newman JC et al. (2017) β-Hydroxybutyrate: A Signaling Metabolite. Annu Rev Nutr. PMID 28826372
- Sharpe AJ et al. (2018) Mitochondrial Fatty Acid Oxidation Disorders Associated with Short-Chain Enoyl-CoA Hydratase (ECHS1) Deficiency. Cells. PMID 29882869
- Noebels JL et al. (2012) Jasper's Basic Mechanisms of the Epilepsies [Internet]. 4th edition. https://www.ncbi.nlm.nih.gov/books/NBK98219/figure/masino.f1/; National Center for Biotechnology Information (US). ISBN 9780199746545
- Olson AL et al. (1996) Structure, function, and regulation of the mammalian facilitative glucose transporter gene family. Annu Rev Nutr. PMID 8839927